L-tryptophan biosynthesis in Streptococcus ferus

Class: Amino-acid biosynthesis. Proteins placed by automatic annotation (unreviewed entries).

Sub-pathway: L-tryptophan from chorismate
Step 1 of 5: anthranilate synthase (EC 4.1.3.27). Genes: trpE (NCTC12278_00492, A0A2X3VDU6)
  chorismate + L-glutamine = anthranilate + pyruvate + L-glutamate + H(+) [RHEA:21732]
Step 2 of 5: anthranilate phosphoribosyltransferase (EC 2.4.2.18). Genes: trpD (NCTC12278_00494, A0A2X3VJD5)
  N-(5-phospho-beta-D-ribosyl)anthranilate + diphosphate = 5-phospho-alpha-D-ribose 1-diphosphate + anthranilate [RHEA:11768]
Step 3 of 5: phosphoribosylanthranilate isomerase (EC 5.3.1.24). Genes: trpF (NCTC12278_00496, A0A2X3XYW5)
  N-(5-phospho-beta-D-ribosyl)anthranilate = 1-(2-carboxyphenylamino)-1-deoxy-D-ribulose 5-phosphate [RHEA:21540]
Step 4 of 5: indole-3-glycerol-phosphate synthase (EC 4.1.1.48). Genes: trpC (NCTC12278_00495, A0A2X3VDX9)
  1-(2-carboxyphenylamino)-1-deoxy-D-ribulose 5-phosphate + H(+) = (1S,2R)-1-C-(indol-3-yl)glycerol 3-phosphate + CO2 + H2O [RHEA:23476]
Step 5 of 5: tryptophan synthase (EC 4.2.1.20). Genes: trpB (NCTC12278_00497, A0A2X3VDV7), trpA (NCTC12278_00498, A0A2X3W5N7)
  (1S,2R)-1-C-(indol-3-yl)glycerol 3-phosphate + L-serine = D-glyceraldehyde 3-phosphate + L-tryptophan + H2O [RHEA:10532]
